ITGA4
Organism: Ovis aries

Ligands in cell-cell communication lists:
ADAM11: listed by ConnectomeDB2025; inferred from the human pair; PMID 28913673
ADAM2: listed by ConnectomeDB2025; inferred from the human pair; PMID 21060781
ADAM23: listed by ConnectomeDB2025; inferred from the human pair; PMID 28913673
ADAM28: listed by ConnectomeDB2025; inferred from the human pair; PMID 11724793
ADAM29: listed by ConnectomeDB2025; inferred from the human pair; PMID 28913673
ADAM7: listed by ConnectomeDB2025; inferred from the human pair; PMID 15504110
CD14: listed by ConnectomeDB2025; inferred from the human pair; PMID 17274987
CD40LG: listed by ConnectomeDB2025; inferred from the human pair; PMID 33571526
CXCL12: listed by ConnectomeDB2025; inferred from the human pair; PMID 29301984
ENSOARG00020002368: listed by ConnectomeDB2025; inferred from the human pair; PMID 11751331, 29789438, 9235944
ENSOARG00020006782: listed by ConnectomeDB2025; inferred from the human pair; PMID 18635536, 25398877
ENSOARG00020010589: listed by ConnectomeDB2025; inferred from the human pair; PMID 16105980, 16917498, 29440144
ENSOARG00020040871: listed by ConnectomeDB2025; inferred from the human pair; PMID 23125415
F13A1: listed by ConnectomeDB2025; inferred from the human pair; PMID 10816592
FN1: listed by ConnectomeDB2025; inferred from the human pair; PMID 9117345
ICAM4: listed by ConnectomeDB2025; inferred from the human pair; PMID 11435317
JAM2: listed by ConnectomeDB2025; inferred from the human pair; PMID 12070135
MADCAM1: listed by ConnectomeDB2025; inferred from the human pair; PMID 29789438, 9233649, 9873398
MDK: listed by ConnectomeDB2025; inferred from the human pair; PMID 15466886
MIA: listed by ConnectomeDB2025; inferred from the human pair; PMID 16517605
PLAUR: listed by ConnectomeDB2025; inferred from the human pair; PMID 11053440
SPP1 (Osteopontin): listed by ConnectomeDB2025; inferred from the human pair; PMID 19417209
SVEP1: listed by ConnectomeDB2025; inferred from the human pair; PMID 35802072
TGM2: listed by ConnectomeDB2025; inferred from the human pair; PMID 10816592
THBS1: listed by ConnectomeDB2025; inferred from the human pair; PMID 14699013
THBS2: listed by ConnectomeDB2025; inferred from the human pair; PMID 14699013
VWF: listed by ConnectomeDB2025; inferred from the human pair; PMID 10816592